One subsystem of EMBL GEMs Pseudogulbenkiania subflava DSM 22618, a genome-scale metabolic model of Pseudogulbenkiania subflava DSM 22618: 4 reactions and 4 genes.
The model file names no subsystems; reactions are grouped by the subsystem or pathway that their identifiers have in BiGG, VMH, KEGG or MetaCyc, so a group may be only a fragment of its pathway.

- L-2-Amino-3-oxobutanoate + CoA → Acetyl-CoA + Glycine in the cytosol. Glycine C acetyltransferase  irreversible (EC 2.3.1.37), encoded by WP_085274915.1.
- L-Homoserine + NAD+ ⇌ L-Aspartate 4-semialdehyde + H+ + NADH in the cytosol. HSDx (EC 1.1.1.3), encoded by WP_085276066.1.
- L-Allo-threonine → Acetaldehyde + Glycine in the cytosol. L-allo-Threonine Aldolase (EC 4.1.2.5), encoded by WP_085274520.1 or WP_085276521.1.
- L-Threonine → Acetaldehyde + Glycine in the cytosol. Threonine aldolase (EC 4.1.2.5), encoded by WP_085274520.1 or WP_085276521.1.

Genes: WP_085274915.1, WP_085276066.1, WP_085274520.1, WP_085276521.1

Subsystem: Glycine, serine, alanine, and threonine metabolism